Organism: Carica papaya
Source: MapMan bin assignment (PLAZA 5.0)

SCS-clade (1):
Cpa.g.sc37.205

SCSsister-clade (1):
Cpa.g.sc117.86

SRC1-clade (2):
Cpa.g.sc132.60, Cpa.g.c26789.3

SRC2-clade (3):
Cpa.g.sc117.63, Cpa.g.c26789.3, Cpa.g.sc132.60

MapMan bin: Multi-process regulation > calcium-dependent signalling > SnRK2-interacting calcium sensor activities
Identifier: 27.7.3
Parent bin: Multi-process regulation > calcium-dependent signalling
Child terms with annotated genes: Multi-process regulation > calcium-dependent signalling > SnRK2-interacting calcium sensor activities > SCS-clade calcium sensor (1); Multi-process regulation > calcium-dependent signalling > SnRK2-interacting calcium sensor activities > SCSsister-clade calcium sensor (1); Multi-process regulation > calcium-dependent signalling > SnRK2-interacting calcium sensor activities > SRC1-clade calcium sensor (2); Multi-process regulation > calcium-dependent signalling > SnRK2-interacting calcium sensor activities > SRC2-clade calcium sensor (3)
